A KEGG organism pathway
Organism: Paraburkholderia fungorum (Prokaryotes > Bacteria > Betaproteobacteria > Paraburkholderia)
Genes are placed on KEGG's reference pathway by orthology. The organism may not use every step.

Reactions:
- UDP-glucose <=> UDP-glucuronate. UDP-glucose + H2O + 2 NAD+ <=> UDP-glucuronate + 2 NADH + 2 H+ (R00286, EC 1.1.1.22). Catalysed by UDPglucose 6-dehydrogenase: OI25_2423, OI25_3552.
- Xylitol <=> D-Xylulose. Xylitol + NAD+ <=> D-Xylulose + NADH + H+ (R01896, EC 1.1.1.9). Catalysed by D-xylulose reductase: OI25_5778.
- D-Xylulose <=> D-Xylulose 5-phosphate. ATP + D-Xylulose <=> ADP + D-Xylulose 5-phosphate (R01639, EC 2.7.1.17). Catalysed by xylulokinase: OI25_2164, xylB (OI25_2177), xylB (OI25_5775).
- D-Glucose 1-phosphate => UDP-glucose. UTP + D-Glucose 1-phosphate <=> Diphosphate + UDP-glucose (R00289, EC 2.7.7.9). Catalysed by UTP--glucose-1-phosphate uridylyltransferase: galU (OI25_2621), galU (OI25_3575).
- D-Tagaturonate => D-Altronate. D-Altronate + NAD+ <=> D-Tagaturonate + NADH + H+ (R02555, EC 1.1.1.58). Catalysed by tagaturonate reductase: OI25_6765.
- D-Altronate => 2-Dehydro-3-deoxy-D-gluconate. D-Altronate <=> 2-Dehydro-3-deoxy-D-gluconate + H2O (R01540, EC 4.2.1.7). Catalysed by altronate dehydratase large subunit: OI25_5369.
- D-Xylose => D-Xylonolactone. D-Xylose + NAD+ <=> D-Xylonolactone + NADH + H+ (R01429, EC 1.1.1.175). Catalysed by D-xylose 1-dehydrogenase: OI25_2008.
- 2,5-Dioxopentanoate => 2-Oxoglutarate. 2,5-Dioxopentanoate + NADP+ + H2O <=> 2-Oxoglutarate + NADPH + H+ (R00264, EC 1.2.1.26). Catalysed by 2,5-dioxopentanoate dehydrogenase: OI25_3182, OI25_4250.
- 2,5-Dioxopentanoate => 2-Oxoglutarate. 2,5-Dioxopentanoate + NAD+ + H2O <=> 2-Oxoglutarate + NADH + H+ (R11768, EC 1.2.1.-). Catalysed by alpha-ketoglutaric semialdehyde dehydrogenase: OI25_1482, OI25_3879, OI25_5751, OI25_7797.
- D-Xylose <=> D-Xylulose (R01432, EC 5.3.1.5). Catalysed by xylose isomerase: xylA (OI25_5187).
- 5-Dehydro-4-deoxy-D-glucuronate <=> (4S)-4,6-Dihydroxy-2,5-dioxohexanoate (R04383, EC 5.3.1.17). Catalysed by 4-deoxy-L-threo-5-hexosulose-uronate ketol-isomerase: OI25_3741.
- 2-Dehydro-3-deoxy-D-gluconate <=> (4S)-4,6-Dihydroxy-2,5-dioxohexanoate. 2-Dehydro-3-deoxy-D-gluconate + NAD+ <=> (4S)-4,6-Dihydroxy-2,5-dioxohexanoate + NADH + H+ (R01542, EC 1.1.1.127). Catalysed by 2-dehydro-3-deoxy-D-gluconate 5-dehydrogenase: kduD (OI25_3742).
- D-Ribulose 5-phosphate <=> D-Xylulose 5-phosphate (R01529, EC 5.1.3.1). Catalysed by ribulose-phosphate 3-epimerase: rpe (OI25_1917).
- D-Ribulose <=> D-Ribulose 5-phosphate. ATP + D-Ribulose <=> ADP + D-Ribulose 5-phosphate (R01526, EC 2.7.1.16). Catalysed by ribulokinase: OI25_2184.
- D-Ribulose 1-phosphate <=> Glycerone phosphate + Glycolaldehyde (R12696, EC 4.1.2.17). Catalysed by L-fuculose-phosphate aldolase: OI25_5719.
- L-Ribulose <=> L-Ribulose 5-phosphate. ATP + L-Ribulose <=> ADP + L-Ribulose 5-phosphate (R02439, EC 2.7.1.16). Catalysed by ribulokinase: OI25_2184.
- L-Ribulose 5-phosphate <=> D-Xylulose 5-phosphate (R05850, EC 5.1.3.4). Catalysed by L-ribulose-5-phosphate 4-epimerase: OI25_6725.
- D-Arabitol <=> D-Xylulose. D-Arabitol + NAD+ <=> D-Xylulose + NADH + H+ (R05604, EC 1.1.1.11). Catalysed by D-arabinitol 4-dehydrogenase: OI25_2178.

The pathway described above: Pentose and glucuronate interconversions - Paraburkholderia fungorum
KEGG pathway bfn00040
Class: Metabolism > Carbohydrate metabolism
